AGORA2 Candidatus Dorea massiliensis AP6: Reactions with no subsystem
Organism: Candidatus Dorea massiliensis AP6
8 reactions and 11 genes.

- ADP [cytosol] + 4 proton [extracellular space] + hydrogenphosphate [cytosol] => ATP [cytosol] + Water [cytosol] + 3 proton [cytosol]. ATP synthase (four protons for one ATP) (EC 3.6.3.14), encoded by BN347_RS14140 and BN347_RS14130 and BN347_RS14135 and BN347_RS14125 and BN347_RS14165 and BN347_RS14145 and unknown genes.
- proton + Menaquinone 8 + Nicotinamide adenine dinucleotide - reduced => Menaquinol 8 + Nicotinamide adenine dinucleotide in the cytosol. NADH dehydrogenase (menaquinone-8 & 0 protons) (EC 1.6.5.3), encoded by BN347_RS03335 or BN347_RS06985.
- proton + Nicotinamide adenine dinucleotide - reduced + Ubiquinone-8 => Nicotinamide adenine dinucleotide + Ubiquinol-8 in the cytosol. NADH dehydrogenase (ubiquinone-8 ) (EC 1.6.5.3), encoded by BN347_RS03335 or BN347_RS06985.
- 2-Demethylmenaquinone 8 + proton + Nicotinamide adenine dinucleotide - reduced => 2-Demethylmenaquinol 8 + Nicotinamide adenine dinucleotide in the cytosol. NADH dehydrogenase (demethylmenaquinone-8 & 0 protons) (EC 1.6.5.3), encoded by BN347_RS06985 or BN347_RS03335.
- 2 proton [cytosol] + Nitrate [cytosol] + Ubiquinol-8 [cytosol] => Water [cytosol] + 2 proton [extracellular space] + Nitrite [cytosol] + Ubiquinone-8 [cytosol]. Nitrate reductase (Ubiquinol-8) (EC 1.7.99.4), encoded by BN347_RS13270 and unknown genes.
- 5 proton + 3 Nicotinamide adenine dinucleotide - reduced + Nitrite => 2 Water + 3 Nicotinamide adenine dinucleotide + Ammonium in the cytosol. nitrite Reductase (NADH) (EC 1.7.1.15), encoded by BN347_RS12970 or BN347_RS12965.
- 5 proton + 3 Nicotinamide adenine dinucleotide phosphate - reduced + Nitrite => 2 Water + 3 Nicotinamide adenine dinucleotide phosphate + Ammonium in the cytosol. Nitrite reductase (NADP) (EC 1.7.1.4), encoded by BN347_RS12970 or BN347_RS12965.
- 0.0030965 10-Formyltetrahydrofolate + 0.0030965 2-Demethylmenaquinone 8 + 0.0030965 5-Methyltetrahydrofolate + 0.0030965 acyl carrier protein + 0.025011 Peptidoglycan polymer (n subunits) + 0.0030965 Adenosylcobalamin + 0.42793 L-alanine + 0.0030965 S-Adenosyl-L-methionine + 0.2467 L-arginine + 0.20083 L-asparagine + 0.20083 L-aspartate + 40.1102 ATP + 0.0030965 calcium(2+) + 0.0030965 Chloride + 0.010648 cardiolipin (tetraoctadecanoyl, n-C18:0) + 0.010648 cardiolipin (14-methyl-hexadecanoyl, anteiso-C17) + 0.010648 cardiolipin (15-methyl-hexadecanoyl, iso-C17) + 0.0030965 Coenzyme A + 0.0030965 Co2+ + 0.084104 CTP + 0.0030965 Cu2+ + 0.076147 L-cysteine + 0.02269 dATP + 0.0093581 dCTP + 0.0093581 dGTP + DNA replication + 0.02269 dTTP + 0.0030965 Flavin adenine dinucleotide oxidized + 0.0030965 Fe2+ + 0.0030965 Fe3+ + 0.21909 L-glutamine + 0.21909 L-glutamate + 0.50987 Glycine + 0.001806 glycerol teichoic acid (n=45), linked, unsubstituted + 0.001806 glycerol teichoic acid (n=45), linked, D-ala substituted + 0.001806 glycerol teichoic acid (n=45), linked, glucose substituted + 0.0030965 Reduced glutathione + 0.13541 GTP + 35.5403 Water + 0.079264 L-histidine + 0.2418 L-isoleucine + 0.0030965 potassium + 0.37539 L-leucine + 0.28544 L-lysine + 0.1278 L-methionine + 0.0030965 magnesium + 0.0030965 Mn2+ + 0.0030965 Menaquinone 8 + 0.0030965 Nicotinamide adenine dinucleotide + 0.0030965 Nicotinamide adenine dinucleotide phosphate + 0.010648 phosphatidylethanolamine (dioctadecanoyl, n-C18:0) + 0.010648 Phosphatidylethanolamine (14-methyl-hexadecanoyl, anteiso-C17) + 0.010648 Phosphatidylethanolamine (15-methyl-hexadecanoyl, iso-C17) + 0.010648 Phosphatidylglycerol (dioctadecanoyl, n-C18:0) + 0.010648 Phosphatidylglycerol (14-methyl-hexadecanoyl, anteiso-C17) + 0.010648 Phosphatidylglycerol (15-methyl-hexadecanoyl, iso-C17) + 0.15452 L-phenylalanine + 0.0030965 Protoheme + 0.18435 L-proline + Protein biosynthesis + 0.0030965 Putrescine + 0.0030965 Pyridoxal 5-phosphate + 0.0030965 Ubiquinone-8 + 0.0030965 Riboflavin + RNA transcription + 0.17946 L-serine + 0.0030965 Siroheme + 0.0030965 sulfate + 0.0030965 Spermidine + 0.001885 minor teichoic acid (acetylgalactosamine glucose phosphate, n=30) + 0.0030965 5,6,7,8-Tetrahydrofolate + 0.0030965 Thiamine diphosphate + 0.21107 L-threonine + 0.047202 L-tryptophan + 0.12068 L-tyrosine + 0.025011 Undecaprenyl diphosphate + 0.090832 UTP + 0.35223 L-valine + 0.0030965 Zinc => 0.025011 Peptidoglycan polymer (n-1 subunits) + 40 ADP + 0.0030965 apoprotein + Produced biomass + 0.0030965 Cobinamide + 0.0030965 5,6-Dimethylbenzimidazole + 40 proton + 39.9969 hydrogenphosphate + 0.48462 Diphosphate in the cytosol. bio1, no gene assigned.

Genes: BN347_RS14140, BN347_RS14130, BN347_RS14135, BN347_RS14125, BN347_RS14165, BN347_RS14145, BN347_RS03335, BN347_RS06985, BN347_RS13270, BN347_RS12970, BN347_RS12965